UMP biosynthesis via salvage pathway in Lipomyces starkeyi NRRL Y-11557

Class: Pyrimidine metabolism. Proteins placed by automatic annotation (unreviewed entries).

Sub-pathway: UMP from uridine
Step 1 of 1: uridine/cytidine kinase (EC 2.7.1.48). Genes: LIPSTDRAFT_4166 (A0A1E3Q6K9)
  cytidine + ATP = CMP + ADP + H(+) [RHEA:24674]
  uridine + ATP = UMP + ADP + H(+) [RHEA:16825]
